Central Metabolism in Aminomonas paucivorans DSM 12260
Subsystem of EMBL GEMs Aminomonas paucivorans DSM 12260, a genome-scale metabolic model of Aminomonas paucivorans DSM 12260. It holds 7 reactions and 11 genes.
The model file names no subsystems; reactions are grouped by the subsystem or pathway that their identifiers have in BiGG, VMH, KEGG or MetaCyc, so a group may be only a fragment of its pathway.

reaction | equation | compartment | EC | gene rule | PMID
1,3-propanediol dehydrogenase | H+ + Nicotinamide adenine dinucleotide - reduced + 3-Hydroxypropanal <-> Nicotinamide adenine dinucleotide + 1,3-Propanediol | cytosol | 1.1.1.202 | WP_006301522.1 or WP_006301543.1 | -
Fumarate reductase / succinate dehydrogenase (irreversible) (periplasmic, membrane potential dissipating) | Menaquinone 8 [cytosol] + Succinate [cytosol] + 2 H+ [periplasm] -> Fumarate [cytosol] + 2 H+ [cytosol] + Menaquinol 8 [cytosol] | several | - | - | -
Isobutyryl-CoA mutase | Butanoyl-CoA <-> Isobutyryl-CoA | cytosol | 5.4.99.13 | WP_006299987.1 and WP_006299988.1 | -
Inositol 2-dehydrogenase | Myo-Inositol + Nicotinamide adenine dinucleotide -> H+ + Nicotinamide adenine dinucleotide - reduced + 2-Inosose | cytosol | 1.1.1.18 | WP_006301465.1 | -
2-ketoglutarate ferredoxin oxidoreductase | 2-Oxoglutarate + Coenzyme A + Ferredoxin (oxidized form 4:2) -> CO2 + H+ + Succinyl-CoA + Ferredoxin (reduced form 4:2) | cytosol | - | WP_006301014.1 and WP_006301015.1 and WP_006301016.1 and WP_006301017.1 | -
Pyruvate synthase | Coenzyme A + Pyruvate + Ferredoxin (oxidized form 4:2) -> Acetyl-CoA + CO2 + H+ + Ferredoxin (reduced form 4:2) | cytosol | - | WP_006300352.1 | -
Pyruvate,phosphate dikinase. | ATP + Phosphate + Pyruvate -> AMP + H+ + Phosphoenolpyruvate + Diphosphate | cytosol | 2.7.9.1 | WP_006300926.1 | -

Genes: WP_006301522.1, WP_006301543.1, WP_006299987.1, WP_006299988.1, WP_006301465.1, WP_006301014.1, WP_006301015.1, WP_006301016.1, WP_006301017.1, WP_006300352.1, WP_006300926.1